Organism: Linum usitatissimum
Source: FlaxCyc enzyme list, placed on PMN pathways by enzyme name (computationally predicted pathway/genome database)

Reactions in order:
1. geranylgeranyl diphosphate + H2O => (E,E)-geranyllinalool + diphosphate (EC 4.2.3.144)
   enzyme: (E,E)-geranyllinalool synthase, encoded by LUS10007621.G
2. H+ + (E,E)-geranyllinalool + NADPH + dioxygen => 4,8,12-trimethyl-1,3,7,11-tridecatetraene + but-1-en-3-one + NADP+ + 2 H2O (EC 1.14.14.58)
   enzyme: TMTT synthase, encoded by LUS10038203.G

Genes (2): LUS10007621.G, LUS10038203.G

Pathway name: (E,E)-4,8,12-trimethyltrideca-1,3,7,11-tetraene biosynthesis

Identifier: PWY-6668
Synonyms: TMTT biosynthesis
Pathway class: Terpenoid Biosynthesis
Evidence in the reference record: experimental
References: PMID 16786318, 18398052, 10952311

Summary (from the reference record of this pathway):
General Background 4,8,12-trimethyl-1,3,7,11-tridecatetraene (TMTT) is a volatile homoterpene implicated in attracting pollinators or defending against heribivores in many plant species including Phaseolus lunatus (lima bean), Arabidopsis thaliana col, and Solanum lycopersicum (tomato) [PMID 18842097, 21088219, 10952311, 16786318, 11710601]. In some cases, this volatile compound can participate in tritrophic interactions. For example, in Arabidopsis thaliana col leaf damage by the specialist herbivore pest Pieris rapae can lead to TMTT production which then attracts the parasitoid wasp Cotesia rubecula to feed on P. rapae larvae and to reduce herbivore-induced damage [PMID 11710601]. About This Pathway The GGPP isoprenoid precursor to this pathway is first acted on by a terpene synthase to form (E,E)-geranyllinalool. TMTT is synthesized next through the activity of a cytochrome p450 monooxygenase, but, the exact mechanism of enzyme action is still being investigated. For instance, it is possible that CYP82G1, a p450 enzyme from Arabidopsis, may promote the direct transformation of (E,E)-geranyllinalool to TMTT with the concomittant release of but-1-en-3-one as depicted in this pathway diagram. However, this reaction is labeled a "hypothetical" because the formation of but-1-en-3-one has not been detected in yeast overexpressing CYP82G1. It is also possible that a two-step conversion may occur that includes the formation of intermediate C-18 compound (E,E)-farnesylacetone, but this intermediate has also not been observed in yeast studies using CYP82G1 nor did it act as a good substrate for that enzyme [PMID 21088219]. However, (E,E)-farnesylacetone has been detected to exist in numerous plant species such as Commiphora parvifolia and Salvia hierosolymitana [PMID 20335939, 19935471]. Several researchers have examined this (E,E)-geranyllinalool to TMTT chemical conversion in different plants (see refs in [PMID 21088219]), but further work will be required to clarify the exact manner in which the final step of this pathway is executed. Several lines of evidence suggest that multiple layers of regulation contribute to the control of CYP82G1 and the biosynthesis of TMTT. For example, GES and CYP82G1 both have increased transcript levels in response to treatment with a fungal peptide elicitor [PMID 21088219]. Also, interestingly, mutants that lack CYP82G1 fail to make TMTT but do not accumulate its precursor (E,E)-geranyllinalool suggesting that some sort of feedback inhibition may control the flux into this pathway [PMID 21088219]. In addition, TMTT production depends, in an unknown way, on the jasmonate-signalling associated F-box protein COI1 [PMID 21088219].
